Organism: Homo sapiens

Components:
TBCE (Tubulin-specific chaperone E, UniProt Q15813)
BHMT2 (S-methylmethionine--homocysteine S-methyltransferase BHMT2, UniProt Q9H2M3)

hu.MAP: huMAP3_04491.1
Evidence: machine learning method evidence used in automatic assertion (ECO:0008004)

Complex: Predicted complex BHMT2-TBCE
Complex Portal accession: CPX-23872